Pathway: Homologous recombination - Tepidibacter aestuarii
KEGG pathway teb03440
Organism: Tepidibacter aestuarii (Prokaryotes > Bacteria > Clostridia > Tepidibacter)
Genes are placed on KEGG's reference pathway by orthology. The organism may not use every step.
Class: Genetic Information Processing > Replication and repair

Homologous recombination (HR) is essential for the accurate repair of DNA double-strand breaks (DSBs), potentially lethal lesions. HR takes place in the late S-G2 phase of the cell cycle and involves the generation of a single-stranded region of DNA, followed by strand invasion, formation of a Holliday junction, DNA synthesis using the intact strand as a template, branch migration and resolution. It is investigated that RecA/Rad51 family proteins play a central role. The breast cancer susceptibility protein Brca2 and the RecQ helicase BLM (Bloom syndrome mutated) are tumor suppressors that maintain genome integrity, at least in part, through HR.

Genes
- T8CH_1481: single-stranded-DNA-specific exonuclease [K07462; EC 3.1.-.-]
- ssb (T8CH_3527): Single-stranded DNA-binding protein 3 [K03111]
- recF (T8CH_3500): RecA filament-DNA complex stabilisation, ssDNA and dsDNA binding, ATP binding [K03629]
- recO (T8CH_2257): DNA repair protein RecO [K03584]
- recR (T8CH_3452): recA filament-DNA complex stabilisation factor [K06187]
- recA (T8CH_2125): multifunctional SOS repair factor [K03553]
- polA (T8CH_2450): DNA polymerase I [K02335; EC 2.7.7.7]
- ruvA (T8CH_0844): Holliday junction ATP-dependent DNA helicase RuvA [K03550]
- ruvB (T8CH_0845): Holliday junction DNA helicase, ATP-dependent component [K03551; EC 5.6.2.4]
- ruvC (T8CH_0843): crossover junction endodeoxyribonuclease RuvC [K01159; EC 3.1.21.10]
- recG (T8CH_1052): branch migrating ATP-dependent DNA helicase involved in DNA recombination and repair [K03655; EC 5.6.2.4]
- recD2 (T8CH_0124): ATP-dependent RecD-like DNA helicase [K03581; EC 3.1.11.5]
- dnaEC (T8CH_2971): DNA polymerase III (alpha subunit), DnaE3 [K02337; EC 2.7.7.7]
- polC (T8CH_2146): DNA polymerase III (alpha subunit) [K03763; EC 2.7.7.7]
- T8CH_3502: Beta sliding clamp [K02338; EC 2.7.7.7]
- dnaX (T8CH_3454): DNA polymerase III subunit tau subunit [K02343; EC 2.7.7.7]
- T8CH_2304: DNA polymerase III subunit delta [K02340; EC 2.7.7.7]
- T8CH_3319: DNA polymerase III subunit delta' [K02341; EC 2.7.7.7]
- T8CH_1234: DNA polymerase III subunit epsilon [K02342; EC 2.7.7.7]
- priA (T8CH_1034): Primosomal protein N' [K04066; EC 5.6.2.4]
